Selenocysteinyl-tRNA(Sec) biosynthesis in Mycolicibacterium hodleri

Class: Aminoacyl-tRNA biosynthesis. Proteins placed by automatic annotation (unreviewed entries).

Sub-pathway: L-seryl-tRNA(Sec) from L-serine and tRNA(Sec)
Step 1 of 1: serine--tRNA ligase (EC 6.1.1.11). Genes: serS (D8S82_19955, A0A544VY26)
  tRNA(Ser) + L-serine + ATP = L-seryl-tRNA(Ser) + AMP + diphosphate + H(+) [RHEA:12292]
  tRNA(Sec) + L-serine + ATP = L-seryl-tRNA(Sec) + AMP + diphosphate + H(+) [RHEA:42580]
Step 1 of 1: serine--tRNA ligase (EC 6.1.1.11). Genes: serS (EAH80_25970, A0A502DW00)
  tRNA(Sec) + L-serine + ATP = L-seryl-tRNA(Sec) + AMP + diphosphate + H(+) [RHEA:42580]
  tRNA(Ser) + L-serine + ATP = L-seryl-tRNA(Ser) + AMP + diphosphate + H(+) [RHEA:12292]
